Downregulation of ERBB4 signaling

Organism: Gallus gallus
Source: Reactome R-GGA-1253288

Inferred computationally, by protein orthology, from the curated human pathway; names of forms and residue numbers follow that pathway's proteins.

Part of: Signaling by ERBB4

Steps, following the curated links (steps without a link are placed after those that make their inputs):

Step 1. ERBB4 binds WWP1/ITCH ubiquitin ligases
Equation: ERBB4/ERBB4m80/ERBB4s80 [cytosol] + WWP1/ITCH [cytosol] -> ERBB4/m80/s80:WWP1/ITCH [plasma membrane]
Where:
  ERBB4/ERBB4m80/ERBB4s80 = any of HER4, ERBB4m80, E4ICD
  HER4 = any of HER4 CYT-1 isoforms, ERBB4 JM-A CYT-2 isoform
  HER4 CYT-1 isoforms = any of ERBB4 JM-A CYT-1 isoform, ERBB4 JM-B CYT-1 isoform
  ERBB4m80 = any of ERBB4jmAcyt1m80 dimer, ERBB4jmAcyt2m80 dimer
  ERBB4jmAcyt1m80 dimer = complex of 2 phospho-ERBB4jmAcyt1m80 (ERBB4)
  phospho-ERBB4jmAcyt1m80 (ERBB4): with O4'-phospho-L-tyrosine at 1056, O4'-phospho-L-tyrosine at 1188, O4'-phospho-L-tyrosine at 1242
  ERBB4jmAcyt2m80 dimer = complex of 2 phospho-ERBB4jmAcyt2m80 (ERBB4)
  phospho-ERBB4jmAcyt2m80 (ERBB4): with O4'-phospho-L-tyrosine at 1172, O4'-phospho-L-tyrosine at 1226
  E4ICD = any of ERBB4jmAcyt1s80 dimer, ERBB4jmAcyt2s80 dimer
  ERBB4jmAcyt1s80 dimer = complex of 2 phospho-ERBB4jmAcyt1s80 (ERBB4)
  phospho-ERBB4jmAcyt1s80 (ERBB4): with O4'-phospho-L-tyrosine at 1056, O4'-phospho-L-tyrosine at 1188, O4'-phospho-L-tyrosine at 1242
  ERBB4jmAcyt2s80 dimer = complex of 2 phospho-ERBB4jmAcyt2s80 (ERBB4)
  phospho-ERBB4jmAcyt2s80 (ERBB4): with O4'-phospho-L-tyrosine at 1172, O4'-phospho-L-tyrosine at 1226
  WWP1/ITCH = any of WWP1, ITCH(1-903)
  ERBB4/m80/s80:WWP1/ITCH = complex of ERBB4/ERBB4m80/ERBB4s80, WWP1/ITCH
Evidence (PubMed): 17463226, 19047365
Followed by: step 2

Step 2. ERBB4 ubiquitination by WWP1/ITCH
Equation: ubiquitin [cytosol] + ERBB4/m80/s80:WWP1/ITCH [plasma membrane] -> Ub-ERBB4:WWP1/ITCH [plasma membrane]
Enzyme or catalyst: ERBB4/m80/s80:WWP1/ITCH [plasma membrane], ubiquitin-protein transferase activity (EC 6.3.2.19)
Where:
  ubiquitin = any of UBA52(1-76), ubiquitin (RPS27A), RPS27A(1-76)
  Ub-ERBB4:WWP1/ITCH = complex of ubiquitin, ERBB4/ERBB4m80/ERBB4s80, WWP1/ITCH
Evidence (PubMed): 17463226, 19047365

Step 3. NEDD4 binds ERBB4jmAcyt1s80 dimer
Equation: ERBB4jmAcyt1s80 dimer + NEDD4 -> ERBB4jmAcyt1s80:NEDD4
Takes place in: cytosol
Where:
  ERBB4jmAcyt1s80:NEDD4 = complex of ERBB4jmAcyt1s80 dimer, NEDD4
Evidence (PubMed): 19193720
Followed by: step 4

Step 4. NEDD4 ubiquitinates ERBB4jmAcyt1s80 dimer
Equation: ubiquitin + ERBB4jmAcyt1s80:NEDD4 -> Ub-ERBB4jmAcyt1s80:NEDD4
Takes place in: cytosol
Enzyme or catalyst: ERBB4jmAcyt1s80:NEDD4, ubiquitin-protein transferase activity (EC 6.3.2.19)
Where:
  Ub-ERBB4jmAcyt1s80:NEDD4 = complex of ubiquitin, ERBB4jmAcyt1s80:NEDD4
Evidence (PubMed): 19193720

Step 5. ERBB4s80 binds to SRC
Equation: phospho-SRC {N-myristoylglycine at 2, O4'-phospho-L-tyrosine at 419} [plasma membrane] + E4ICD [cytosol] -> ERBB4s80:MyrG-p-Y419-SRC [plasma membrane]
Where:
  ERBB4s80:MyrG-p-Y419-SRC = complex of phospho-SRC {N-myristoylglycine at 2, O4'-phospho-L-tyrosine at 419}, E4ICD
Evidence (PubMed): 23230144

Genes (7): ERBB4, ITCH, NEDD4, RPS27A, SRC, UBA52, WWP1